# Mismatch repair - Luteibacter anthropi
KEGG pathway lanh03430
Organism: Luteibacter anthropi (Prokaryotes > Bacteria > other Gammaproteobacteria > Luteibacter)
Genes are placed on KEGG's reference pathway by orthology. The organism may not use every step.
Class: Genetic Information Processing > Replication and repair

DNA mismatch repair (MMR) is a highly conserved biological pathway that plays a key role in maintaining genomic stability. MMR corrects DNA mismatches generated during DNA replication, thereby preventing mutations from becoming permanent in dividing cells. MMR also suppresses homologous recombination and was recently shown to play a role in DNA damage signaling. Defects in MMR are associated with genome-wide instability, predisposition to certain types of cancer including HNPCC, resistance to certain chemotherapeutic agents, and abnormalities in meiosis and sterility in mammalian systems. The Escherichia coli MMR pathway has been extensively studied and is well characterized. In E. coli, the mismatch-activated MutS-MutL-ATP complex licenses MutH to incise the nearest unmethylated GATC sequence. UvrD and an exonuclease generate a gap. This gap is filled by pol III and DNA ligase. The GATC sites are then methylated by Dam. Several human MMR proteins have been identified based on their homology to E. coli MMR proteins. These include human homologs of MutS and MutL. Although E. coli MutS and MutL proteins are homodimers, human MutS and MutL homologs are heterodimers. The role of hemimethylated dGATC sites as a signal for strand discrimination is not conserved from E. coli to human. Human MMR is presumed to be nick-directed in vivo, and is thought to discriminate daughter and template strands using a strand-specific nick.

Genes:
mutS (KR767_01035): DNA mismatch repair protein MutS [K03555]
mutL (KR767_11815): DNA mismatch repair endonuclease MutL [K03572]
uvrD (KR767_09650): DNA helicase II [K03657; EC 5.6.2.4]
sbcB (KR767_15230): exodeoxyribonuclease I [K01141; EC 3.1.11.1]
xseA (KR767_20705): exodeoxyribonuclease VII large subunit [K03601; EC 3.1.11.6]
KR767_01885: exodeoxyribonuclease VII small subunit [K03602; EC 3.1.11.6]
recJ (KR767_00460): single-stranded-DNA-specific exonuclease RecJ [K07462; EC 3.1.-.-]
ssb (KR767_10645): single-stranded DNA-binding protein [K03111]
dnaE (KR767_01825): DNA polymerase III subunit alpha [K02337; EC 2.7.7.7]
dnaN (KR767_06785): DNA polymerase III subunit beta [K02338; EC 2.7.7.7]
dnaX (KR767_21180): DNA polymerase III subunit gamma/tau [K02343; EC 2.7.7.7]
holA (KR767_11805): DNA polymerase III subunit delta [K02340; EC 2.7.7.7]
holB (KR767_21080): DNA polymerase III subunit delta' [K02341; EC 2.7.7.7]
dnaQ (KR767_00085): DNA polymerase III subunit epsilon [K02342; EC 2.7.7.7]
KR767_12160: DNA polymerase III subunit chi [K02339; EC 2.7.7.7]
ligA (KR767_18235): NAD-dependent DNA ligase LigA [K01972; EC 6.5.1.2]
